One subsystem of AGORA2 Clostridium cochlearium NCTC13027, a genome-scale metabolic model of Clostridium cochlearium NCTC13027, version 2.01: 8 reactions and 7 genes.

1. 4-amino-5-hydroxymethyl-2-methylpyrimidine synthetase
   5-amino-1-(5-phospho-D-ribosyl)imidazole + H2O -> 4-Amino-5-hydroxymethyl-2-methylpyrimidine + glycolaldehyde + 0.5 O2 + phosphate  (cytosol)
   Genes: thiC

2. hydroxymethylpyrimidine kinase (ATP), EC 2.7.1.49
   4-Amino-5-hydroxymethyl-2-methylpyrimidine + ATP -> 4-Amino-2-methyl-5-phosphomethylpyrimidine + ADP + H+  (cytosol)
   Genes: thiD

3. phosphomethylpyrimidine kinase, EC 2.7.4.7
   4-Amino-2-methyl-5-phosphomethylpyrimidine + ATP -> 2-Methyl-4-amino-5-hydroxymethylpyrimidine diphosphate + ADP  (cytosol)
   Genes: thiD

4. thiamine-phosphate diphosphorylase, EC 2.5.1.3
   2-Methyl-4-amino-5-hydroxymethylpyrimidine diphosphate + 4-Methyl-5-(2-phosphoethyl)-thiazole + H+ -> Diphosphate + Thiamin monophosphate  (cytosol)
   Genes: thiE

5. 4-amino-2-methyl-5-phosphomethylpyrimidine synthetase
   5-amino-1-(5-phospho-D-ribosyl)imidazole + H2O + NAD+ -> 4-Amino-2-methyl-5-phosphomethylpyrimidine + 2 Formate + 3 H+ + NADH  (cytosol)

6. hydroxyethylthiazole kinase, EC 2.7.1.50
   4-Methyl-5-(2-hydroxyethyl)-thiazole + ATP -> 4-Methyl-5-(2-phosphoethyl)-thiazole + ADP + H+  (cytosol)
   Genes: thiM

7. thiazole phosphate synthesis
   ATP + L-cysteine + 1-deoxy-D-xylulose 5-phosphate + L-tyrosine -> 4-Hydroxy-benzyl alcohol + 4-Methyl-5-(2-phosphoethyl)-thiazole + L-alanine + AMP + CO2 + H2O + H+ + Diphosphate  (cytosol)
   Genes: unknown genes and (nifS or CKV72_RS05675)

8. Thiamin Pyrophosphokinase (Ec 2.7.6.2)
   ATP + Thiamin -> AMP + H+ + Thiamine diphosphate  (cytosol)
   Genes: CKV72_RS04975

Subsystem: Thiamine metabolism